Organism: Asparagus officinalis
Source: MapMan bin assignment (PLAZA 5.0)

Genes assigned to this bin (1):
- evm.TU.AsparagusV1_08.1123.V1.1

MapMan bin: Protein modification > lipidation > glycophosphatidylinositol (GPI) anchor addition > GPI pre-assembly > GPI N-acetylglucosamine transferase complex > component PIG-A
Identifier: 18.3.4.1.1.1
Parent bin: Protein modification > lipidation > glycophosphatidylinositol (GPI) anchor addition > GPI pre-assembly > GPI N-acetylglucosamine transferase complex
